Pathway: Pentose and glucuronate interconversions - Ideonella dechloratans
KEGG pathway idc00040
Organism: Ideonella dechloratans (Prokaryotes > Bacteria > Betaproteobacteria > Ideonella)
Projected from a reference pathway through KEGG orthologs, so not all of it need apply to this organism.
Class: Metabolism > Carbohydrate metabolism

## Reactions
UDP-glucose <=> UDP-glucuronate. UDP-glucose + H2O + 2 NAD+ <=> UDP-glucuronate + 2 NADH + 2 H+ (R00286, EC 1.1.1.22). Catalysed by UDPglucose 6-dehydrogenase: LRM40_21370.
D-Glucose 1-phosphate => UDP-glucose. UTP + D-Glucose 1-phosphate <=> Diphosphate + UDP-glucose (R00289, EC 2.7.7.9). Catalysed by UTP--glucose-1-phosphate uridylyltransferase: galU (LRM40_07685).
D-Ribulose 5-phosphate <=> D-Xylulose 5-phosphate (R01529, EC 5.1.3.1). Catalysed by ribulose-phosphate 3-epimerase: rpe (LRM40_15710).

## Compounds on the reference map, across all species
Pyruvate; 2-Oxoglutarate; UDP-glucose; D-Glucose 1-phosphate; Glycerone phosphate; Glycerol; UDP-glucuronate; D-Xylose; D-Glucuronate; D-Ribulose 5-phosphate; 2-Dehydro-3-deoxy-D-gluconate; D-Arabinose; D-Xylulose 5-phosphate; L-Arabinose; Glycolaldehyde; D-Ribulose; D-Xylulose; L-Xylulose; D-Galacturonate; Xylitol; 2,5-Dioxopentanoate; Pectate; Ribitol; D-Lyxose; D-Xylonate; L-Ribulose; D-Mannonate; L-Arabitol; D-Tagaturonate; 3-Dehydro-L-gulonate; Pectin; CDP-ribitol; L-Gulonate; D-Altronate; D-Fructuronate; D-Ribitol 5-phosphate; L-Ribulose 5-phosphate; L-Lyxose; D-Arabitol; D-Xylonolactone; Digalacturonate; L-Glyceraldehyde; D-Xylono-1,4-lactone; beta-D-Glucuronoside; L-Xylulose 5-phosphate; 2-Dehydro-3-deoxy-D-xylonate; 5-Dehydro-4-deoxy-D-glucuronate; (4S)-4,6-Dihydroxy-2,5-dioxohexanoate; (4R,5S)-4,5,6-Trihydroxy-2,3-dioxohexanoate; D-Glucuronate 1-phosphate; L-Xylonate; L-Lyxonate; 4-(4-Deoxy-alpha-D-gluc-4-enuronosyl)-D-galacturonate; L-Xylulose 1-phosphate; 3-Dehydro-L-gulonate 6-phosphate; L-Galactonate; 2-Dehydro-3-deoxy-L-galactonate; D-Ribulose 1-phosphate; 4-Deoxy-L-threo-hex-4-enopyranuronate

## Related pathways
Glycolysis / Gluconeogenesis; Citrate cycle (TCA cycle); Pentose phosphate pathway; Galactose metabolism; Ascorbate and aldarate metabolism; Amino sugar and nucleotide sugar metabolism; Glycerolipid metabolism; Inositol phosphate metabolism; Riboflavin metabolism
